Gluconeogenesis in Filibacter tadaridae

Class: Carbohydrate biosynthesis. Proteins placed by automatic annotation (unreviewed entries).

Member: glucose-6-phosphate isomerase (EC 5.3.1.9). Genes: pgi (FILTAD_01304, A0A3P5X608)
  alpha-D-glucose 6-phosphate = beta-D-fructose 6-phosphate [RHEA:11816]
Member: triose-phosphate isomerase (EC 5.3.1.1). Genes: tpiA (FILTAD_01395, A0A3P5XBY7)
  D-glyceraldehyde 3-phosphate = dihydroxyacetone phosphate [RHEA:18585]
Member: phosphoenolpyruvate carboxykinase (ATP) (EC 4.1.1.49). Genes: pckA (FILTAD_01239, A0A3P5WQ17)
  oxaloacetate + ATP = phosphoenolpyruvate + ADP + CO2 [RHEA:18617]
Member: L-serine ammonia-lyase (EC 4.3.1.17). Genes: sdhB (FILTAD_02348, A0A3P5X5L8)
  L-serine = pyruvate + NH4(+) [RHEA:19169]
